Bifidobacterium dentium MB0477
==============================

Carbohydrate-active enzymes of this genome, by CAZy family (locus or protein name [GenBank protein]).
Taxonomy ID: 1689
Lineage: cellular organisms; Bacteria; Bacillati; Actinomycetota; Actinomycetes; Bifidobacteriales; Bifidobacteriaceae; Bifidobacterium
Glycoside Hydrolases (GH) in 75 proteins; GlycosylTransferases (GT) in 39 proteins; Carbohydrate Esterases (CE) in 4 proteins; Carbohydrate-Binding Modules (CBM) in 12 proteins

GH1 (2): AB4919_00595 [XTQ31175.1]; AB4919_04655 [XTQ31913.1]
GH2 (6): AB4919_08585 [XTQ30659.1]; AB4919_08560 [XTQ30654.1]; AB4919_01060 [XTQ31260.1]; AB4919_09000 [XTQ30736.1]; AB4919_00615 [XTQ31179.1]; AB4919_08085 [XTQ30570.1]
GH3 (10): AB4919_09240 [XTQ30779.1]; AB4919_08725 [XTQ30686.1]; AB4919_09010 [XTQ30738.1]; AB4919_02460 [XTQ31512.1]; AB4919_09235 [XTQ30778.1]; AB4919_08160 [XTQ30584.1]; AB4919_08240 [XTQ32161.1]; AB4919_01050 [XTQ31258.1]; AB4919_00990 [XTQ31247.1]; AB4919_10710 [XTQ31050.1]
GH5 (2): AB4919_08710 [XTQ30683.1]; AB4919_08265 [XTQ30604.1]
GH5+CBM46 (1): AB4919_08715 [XTQ30684.1]
GH13 (8): AB4919_10280 [XTQ30972.1]; AB4919_09060 [XTQ30744.1]; AB4919_00520 (GtfA) [XTQ31161.1]; AB4919_01760 [XTQ31386.1]; AB4919_02895 [XTQ31589.1]; AB4919_00530 [XTQ31163.1]; AB4919_08955 [XTQ30727.1]; AB4919_08940 [XTQ30726.1]
GH13+CBM41+CBM41+CBM48+GH13 (1): AB4919_05105 (PulA) [XTQ31996.1]
GH23 (1): AB4919_06970 [XTQ30370.1]
GH25 (1): AB4919_10630 [XTQ31038.1]
GH26 (1): AB4919_08645 [XTQ30670.1]
GH26+CBM23+CBM23 (1): AB4919_07210 [XTQ30411.1]
GH27 (1): AB4919_08495 (fragment) [XTQ32163.1]
GH29 (1): AB4919_08730 [XTQ30687.1]
GH30 (1): AB4919_08275 [XTQ30605.1]
GH31 (4): AB4919_05220 [XTQ32015.1]; AB4919_08720 (YicI) [XTQ30685.1]; AB4919_08855 [XTQ30711.1]; AB4919_08760 (YicI) [XTQ30693.1]
GH32 (1): AB4919_07870 [XTQ30529.1]
GH36 (4): AB4919_08510 [XTQ30645.1]; AB4919_01085 [XTQ31265.1]; AB4919_00660 [XTQ31187.1]; AB4919_09095 [XTQ30751.1]
GH42 (4): AB4919_10005 [XTQ30922.1]; AB4919_03035 [XTQ31615.1]; AB4919_08700 [XTQ30681.1]; AB4919_08290 [XTQ30608.1]
GH43 (9): AB4919_01145 [XTQ31276.1]; AB4919_02755 [XTQ31565.1]; AB4919_00645 [XTQ31184.1]; AB4919_08530 (fragment) [XTQ30648.1]; AB4919_08505 [XTQ30644.1]; AB4919_01165 [XTQ31280.1]; AB4919_08535 [XTQ30649.1]; AB4919_01130 [XTQ31273.1]; AB4919_01135 [XTQ31274.1]
GH43+CBM91 (3): AB4919_08705 [XTQ30682.1]; AB4919_02780 [XTQ31570.1]; AB4919_08260 [XTQ30603.1]
GH51 (1): AB4919_08490 [XTQ30642.1]
GH53+GH53 (1): AB4919_10595 [XTQ31031.1]
GH77 (1): AB4919_02045 (MalQ) [XTQ31432.1]
GH78 (1): AB4919_00790 [XTQ31211.1]
GH94 (1): AB4919_08650 [XTQ30671.1]
GH125 (1): AB4919_07530 [XTQ30469.1]
GH127 (1): AB4919_08520 [XTQ32164.1]
GH172 (1): AB4919_08785 [XTQ30698.1]
GH176 (1): AB4919_06270 [XTQ30238.1]
GT2 (19): AB4919_09490 [XTQ30824.1]; AB4919_09690 [XTQ30861.1]; AB4919_09655 (fragment) [XTQ30856.1]; AB4919_09615 (fragment) [XTQ30848.1]; AB4919_09740 [XTQ30871.1]; AB4919_00885 [XTQ31227.1]; AB4919_10615 [XTQ31035.1]; AB4919_10590 [XTQ31030.1]; AB4919_09735 [XTQ30870.1]; AB4919_09600 [XTQ30845.1]; AB4919_09710 [XTQ30865.1]; AB4919_10545 [XTQ31022.1]; AB4919_10535 [XTQ31020.1]; AB4919_10540 [XTQ31021.1]; AB4919_09610 [XTQ30847.1]; AB4919_02660 [XTQ31546.1]; AB4919_02650 [XTQ31544.1]; AB4919_09815 [XTQ30885.1]; AB4919_09715 [XTQ30866.1]
GT4 (11): AB4919_09590 [XTQ30843.1]; AB4919_05350 (GlgA) [XTQ32041.1]; AB4919_03430 [XTQ31685.1]; AB4919_09745 [XTQ30872.1]; AB4919_09685 [XTQ30860.1]; AB4919_09810 (Cps2T) [XTQ30884.1]; AB4919_09755 [XTQ30874.1]; AB4919_05820 [XTQ30157.1]; AB4919_09730 (fragment) [XTQ30869.1]; AB4919_09725 (fragment) [XTQ30868.1]; AB4919_09720 [XTQ30867.1]
GT28 (1): AB4919_07565 [XTQ30474.1]
GT35 (1): AB4919_00160 [XTQ31091.1]
GT39 (1): AB4919_08640 [XTQ32165.1]
GT51 (2): AB4919_09505 [XTQ30827.1]; AB4919_01170 [XTQ31281.1]
GT119 (2): AB4919_07570 [XTQ30475.1]; AB4919_00215 [XTQ31102.1]
GT122 (1): AB4919_09605 [XTQ30846.1]
GTnc (1): AB4919_04185 [XTQ31826.1]
CE2 (1): AB4919_00590 [XTQ31174.1]
CE4 (1): AB4919_00430 [XTQ31143.1]
CE9 (1): AB4919_10685 (NagA) [XTQ31049.1]
CE20 (1): AB4919_00585 [XTQ31173.1]
CBM48+GH13 (4): AB4919_04220 (GlgB) [XTQ31833.1]; AB4919_02060 (GlgX) [XTQ31435.1]; AB4919_08920 [XTQ30723.1]; AB4919_04875 (GlgX) [XTQ32120.1]
CBM50 (1): AB4919_07630 [XTQ30483.1]